# Endocytosis - Teleopsis dalmanni (Malaysian stalk-eyed fly)
KEGG pathway tda04144
Organism: Teleopsis dalmanni (Malaysian stalk-eyed fly) (Eukaryotes > Animals > Insects > Diptera)
Projected from a reference pathway through KEGG orthologs, so not all of it need apply to this organism.
Class: Cellular Processes > Transport and catabolism

Interactions and regulation (reference wiring, genes placed by orthology):
* Key: -> activation, -| inhibition, => induced expression, =| repressed expression, --- binding, -+- dissociation, ..> indirect effect, -/- lost interaction, ... state change.
* babo/119662983 [TGFBR1] phosphorylates Smox
* the complex of EndoB group (EndoB, 119664244 [SH3GL], 119682794 [SH3GL], 119682821 [SH3GL]) + Cbl --- Egfr group (Egfr, 119674679 [EGFR], 119667910 [FGFR2], 119680082 [IGF1R])
* the complex of lqf + Eps-15 --- Egfr group
* Cbl group (Cbl, Traf6, elgi, Smurf, Su(dx), 119668235 [NEDD4], 119677084 [NEDD4], 119664081 [RNF41], 119671697 [RNF41], 119672143 [RNF41], 119672641 [RNF41], 119674047 [RNF41], 119674070 [RNF41], 119676404 [RNF41], 119679873 [RNF41], 119681260 [RNF41], 119688340 [RNF41], 119689503 [RNF41], 119689528 [RNF41], 119689650 [RNF41], 119689940 [RNF41]) ubiquitinates Egfr group
* Vps45 --- Rbsn-5
* Rbsn-5 --- Past1/119664243 [EHD1]/119676592 [EHD1]
* Past1/119664243 [EHD1]/119676592 [EHD1] --- 119669228 [RAB11FIP1_2_5]/119669237 [RAB11FIP1_2_5]
* 119669228 [RAB11FIP1_2_5]/119669237 [RAB11FIP1_2_5] --- Rab11
* 119668367 [CHMP5]/119683369 [CHMP5] --- Vps4
* Vps4 --- Vta1/119667935 [VTA1]/119672541 [VTA1]
* 119672096 [CHMP7]/119672844 [CHMP7] --- shrb
* shrb --- 119676329 [PDCD6IP]/119678227 [PDCD6IP]/119678883 [PDCD6IP]
* 119670463 [CHMP1]/119670529 [CHMP1] --- the complex of Vps4 + Vta1/119667935 [VTA1]/119672541 [VTA1]; Vps2/119668606 [CHMP2B]/119669357 [CHMP2B]
* Hrs --- 119687962 [STAM]/119688229 [STAM]
* 119670074 [FAM125]/119670076 [FAM125] --- 119676329 [PDCD6IP]/119678227 [PDCD6IP]/119678883 [PDCD6IP]

Genes:
* Arf51F (119680087): ADP-ribosylation factor 6 [K07941]
* 119679710: phosphatidylinositol 4-phosphate 5-kinase type-1 alpha-like [K00889; EC 2.7.1.68]
* 119680314: phosphatidylinositol 4-phosphate 5-kinase type-1 beta-like isoform X1 [K00889; EC 2.7.1.68]
* PIP4K (119682035): phosphatidylinositol 5-phosphate 4-kinase type-2 alpha [K00889; EC 2.7.1.68]
* 119682945: phosphatidylinositol 4-phosphate 5-kinase type-1 beta-like isoform X1 [K00889; EC 2.7.1.68]
* sktl (119685057): phosphatidylinositol 4-phosphate 5-kinase type-1 alpha [K00889; EC 2.7.1.68]
* Pld (119677760): phospholipase D2 isoform X1 [K01115; EC 3.1.4.4]
* shi (119669680): dynamin isoform X1 [K01528; EC 3.6.5.5]
* Chc (119669676): clathrin heavy chain isoform X1 [K04646]
* AP-2alpha (119687735): AP-2 complex subunit alpha [K11824]
* 119680957: AP-2 complex subunit mu [K11826]
* AP-2mu (119684220): AP-2 complex subunit mu [K11826]
* 119675296: AP-2 complex subunit sigma [K11827]
* AP-2sigma (119678447): AP-2 complex subunit sigma [K11827]
* babo (119662969): TGF-beta receptor type-1 isoform X1 [K04674; EC 2.7.11.30]
* 119662983: TGF-beta receptor type-1-like [K04674; EC 2.7.11.30]
* 119677378: zinc finger FYVE domain-containing protein 9-like [K04679]
* 119682289: zinc finger FYVE domain-containing protein 9-like [K04679]
* Smox (119669775): mothers against decapentaplegic homolog 3 [K23605]
* Egfr (119673883): epidermal growth factor receptor [K04361; EC 2.7.10.1]
* 119674679: epidermal growth factor receptor-like [K04361; EC 2.7.10.1]
* 119667910: fibroblast growth factor receptor homolog 1 [K05093; EC 2.7.10.1]
* 119680082: insulin-like receptor [K05087; EC 2.7.10.1]
* Cbl (119666149): E3 ubiquitin-protein ligase CBL-B-B [K04707; EC 2.3.2.27]
* 119664244: endophilin-A [K11247]
* 119682794: endophilin-A [K11247]
* 119682821: endophilin-A [K11247]
* EndoB (119680896): endophilin-B1 isoform X1 [K11248]
* Amph (119678443): myc box-dependent-interacting protein 1 isoform X1 [K12562]
* lqf (119668550): epsin-1 isoform X1 [K12471]
* Eps-15 (119682534): epidermal growth factor receptor substrate 15-like 1 isoform X1 [K12472]
* 119680872: protein spartin [K19366]
* 119668235: E3 ubiquitin-protein ligase Nedd-4-like isoform X1 [K10591; EC 2.3.2.26]
* 119677084: E3 ubiquitin-protein ligase Nedd-4-like [K10591; EC 2.3.2.26]
* Traf6 (119669766): TNF receptor-associated factor 6 [K03175; EC 2.3.2.27]
* 119664081: E3 ubiquitin-protein ligase NRDP1-like [K11981; EC 2.3.2.27]
* elgi (119668714): E3 ubiquitin-protein ligase NRDP1 [K11981; EC 2.3.2.27]
* 119671697: E3 ubiquitin-protein ligase NRDP1-like [K11981; EC 2.3.2.27]
* 119672143: E3 ubiquitin-protein ligase NRDP1-like [K11981; EC 2.3.2.27]
* 119672641: E3 ubiquitin-protein ligase NRDP1-like [K11981; EC 2.3.2.27]
* 119674047: E3 ubiquitin-protein ligase NRDP1-like [K11981; EC 2.3.2.27]
* 119674070: E3 ubiquitin-protein ligase NRDP1-like [K11981; EC 2.3.2.27]
* 119676404: E3 ubiquitin-protein ligase NRDP1-like [K11981; EC 2.3.2.27]
* 119679873: E3 ubiquitin-protein ligase NRDP1-like [K11981; EC 2.3.2.27]
* 119681260: E3 ubiquitin-protein ligase NRDP1-like [K11981; EC 2.3.2.27]
* 119688340: E3 ubiquitin-protein ligase NRDP1-like [K11981; EC 2.3.2.27]
* 119689503: E3 ubiquitin-protein ligase NRDP1-like [K11981; EC 2.3.2.27]
* 119689528: E3 ubiquitin-protein ligase NRDP1-like [K11981; EC 2.3.2.27]
* 119689650: E3 ubiquitin-protein ligase NRDP1-like [K11981; EC 2.3.2.27]
* 119689940: E3 ubiquitin-protein ligase NRDP1-like [K11981; EC 2.3.2.27]
* Smurf (119677371): E3 ubiquitin-protein ligase Smurf1 isoform X1 [K04678; EC 2.3.2.26]
* Su(dx) (119662040): E3 ubiquitin-protein ligase Su(dx) [K05633; EC 2.3.2.26]
* Dab (119673244): protein disabled [K12475]
* Gprk1 (119679904): G protein-coupled receptor kinase 1 [K00910; EC 2.7.11.15]
* Gprk2 (119678615): G protein-coupled receptor kinase 2 [K08291; EC 2.7.11.16]
* krz (119679779): beta-arrestin-1 [K04439]
* WASp (119676568): neural Wiskott-Aldrich syndrome protein [K23612]
* 119670567: actin-related protein 2-like [K17260]
* Arp2 (119670603): actin-related protein 2 isoform X1 [K17260]
* Arp3 (119668605): actin-related protein 3 [K18584]
* Arpc1 (119689357): actin-related protein 2/3 complex subunit 1A-B [K05757]
* Arpc2 (119687932): actin-related protein 2/3 complex subunit 2 [K05758]
* Arpc3A (119681486): actin-related protein 2/3 complex subunit 3 [K05756]
* 119687802: actin-related protein 2/3 complex subunit 4-like [K05755]
* 119688123: actin-related protein 2/3 complex subunit 4-like [K05755]
* 119688716: actin-related protein 2/3 complex subunit 4-like [K05755]
* 119689116: actin-related protein 2/3 complex subunit 4-like [K05755]
* 119689417: actin-related protein 2/3 complex subunit 4-like [K05755]
* Arpc5 (119688016): actin-related protein 2/3 complex subunit 5-B [K05754]
* 119663598: major heat shock 70 kDa protein Ba-like [K03283]
* 119663599: major heat shock 70 kDa protein Ba-like [K03283]
* 119663600: heat shock protein 68-like [K03283]
* 119665030: heat shock protein 68 [K03283]
* Hsc70-1 (119666034): heat shock 70 kDa protein cognate 4 [K03283]
* 119676844: major heat shock 70 kDa protein Ab-like [K03283]
* Hsc70-4 (119680813): heat shock 70 kDa protein cognate 4 [K03283]
* 119684083: heat shock 70 kDa protein cognate 2 [K03283]
* 119685350: major heat shock 70 kDa protein Ba-like [K03283]
* 119685358: major heat shock 70 kDa protein Ba-like [K03283]
* 119685359: major heat shock 70 kDa protein Ba-like [K03283]
* 119685364: major heat shock 70 kDa protein Ba-like [K03283]
* 119685365: major heat shock 70 kDa protein Ba-like [K03283]
* 119685366: major heat shock 70 kDa protein Ba-like [K03283]
* 119685367: major heat shock 70 kDa protein Ba-like [K03283]
* 119685368: major heat shock 70 kDa protein Ba-like [K03283]
* 119685371: major heat shock 70 kDa protein Ba-like [K03283]
* 119685410: major heat shock 70 kDa protein Ba-like [K03283]
* SWIP (119670486): WASH complex subunit 4 [K18465]
* Strump (119672077): WASH complex subunit homolog 5 [K18464]
* 119680632: WASH complex subunit 1-like [K18461]
* 119685802: WASH complex subunit 1-like [K18461]
* CCDC53 (119689005): WASH complex subunit 3 [K18463]
* cpa (119677582): F-actin-capping protein subunit alpha [K10364]
* cpb (119688107): F-actin-capping protein subunit beta isoform X1 [K10365]
* Vps29 (119688096): vacuolar protein sorting-associated protein 29 [K18467]
* Vps26 (119688167): vacuolar protein sorting-associated protein 26B-like [K18466]
* 119674496: vacuolar protein sorting-associated protein 35-like [K18468]
* 119677529: vacuolar protein sorting-associated protein 35-like [K18468]
* 119677541: vacuolar protein sorting-associated protein 35-like [K18468]
* 119683660: sorting nexin-12-like [K17918]
* 119684264: sorting nexin-12-like [K17918]
* 119683012: STAM-binding protein [K11866; EC 3.4.19.12]
* 119679862: ras-related protein rab7-like isoform X1 [K07897; EC 3.6.5.2]
* 119683008: ras-related protein rab7-like [K07897; EC 3.6.5.2]
* Hrs (119687911): hepatocyte growth factor-regulated tyrosine kinase substrate isoform X1 [K12182]
* 119687962: signal transducing adapter molecule 1-like isoform X1 [K04705]
* 119688229: signal transducing adapter molecule 1-like [K04705]
* 119672236: tumor susceptibility gene 101 protein-like isoform X1 [K12183]
* 119672280: tumor susceptibility gene 101 protein-like isoform X1 [K12183]
* 119670074: multivesicular body subunit 12A-like [K12186]
* 119670076: multivesicular body subunit 12A-like [K12186]
* Vps28 (119680085): vacuolar protein sorting-associated protein 28 homolog [K12184]
* 119680100: vacuolar protein sorting-associated protein 28 homolog [K12184]
* 119680352: vacuolar protein sorting-associated protein 28 homolog [K12184]
* Vsp37A (119669632): vacuolar protein sorting-associated protein 37A [K12185]
* Vps37B (119683804): vacuolar protein sorting-associated protein 37B [K12185]
* lsn (119679922): vacuolar-sorting protein SNF8 [K12188]
* 119683607: vacuolar-sorting protein SNF8-like [K12188]
* Vps36 (119672119): vacuolar protein-sorting-associated protein 36 [K12190]
* Vps25 (119680705): vacuolar protein-sorting-associated protein 25 [K12189]
* Vps20 (119688068): charged multivesicular body protein 6-A [K12195]
* shrb (119680221): charged multivesicular body protein 4c [K12194]
* 119678798: charged multivesicular body protein 3-like [K12193]
* 119678890: charged multivesicular body protein 3-like [K12193]
* Vps2 (119683754): charged multivesicular body protein 2a [K12191]
* 119668606: charged multivesicular body protein 2b-like [K12192]
* 119669357: charged multivesicular body protein 2b-like [K12192]
* 119672096: charged multivesicular body protein 7-like [K15053]
* 119672844: charged multivesicular body protein 7 [K15053]
* Vps4 (119671613): vacuolar protein sorting-associated protein 4B [K12196]
* 119667935: vacuolar protein sorting-associated protein VTA1 homolog [K12199]
* Vta1 (119668261): vacuolar protein sorting-associated protein VTA1 homolog [K12199]
* 119672541: vacuolar protein sorting-associated protein VTA1 homolog [K12199]
* 119670463: charged multivesicular body protein 1b-like isoform X1 [K12197]
* 119670529: charged multivesicular body protein 1b-like isoform X1 [K12197]
* 119668367: charged multivesicular body protein 5 [K12198]
* 119683369: charged multivesicular body protein 5 [K12198]
* Ist1 (119668227): IST1 homolog isoform X1 [K19476]
* 119676329: programmed cell death 6-interacting protein-like [K12200]
* 119678227: programmed cell death 6-interacting protein-like [K12200]
* 119678883: programmed cell death 6-interacting protein-like [K12200]
* 119676601: cation-independent mannose-6-phosphate receptor-like [K06564]
* Snx1 (119687879): sorting nexin-2 [K17917]
* Snx6 (119688919): sorting nexin-32 isoform X1 [K17920]
* 119668079: uncharacterized protein LOC119668079 [K05704; EC 2.7.10.2]
* Src64B (119672614): tyrosine-protein kinase Src64B [K05704; EC 2.7.10.2]
* 119675054: ras-like GTP-binding protein Rho1 [K04513]
* 119678342: ras-like GTP-binding protein Rho1 [K04513]
* Rab5 (119689674): ras-related protein Rab-5A [K07888]
* Rbpn-5 (119677612): rab GTPase-binding effector protein 1 [K12480]
* Rbsn-5 (119670725): rabenosyn-5 [K12481]
* 119673971: protein RUFY3 isoform X1 [K12482]
* 119664243: EH domain-containing protein 3-like [K12483]
* 119676592: EH domain-containing protein 3-like [K12483]
* Past1 (119677632): EH domain-containing protein 3 isoform X1 [K12483]
* Vps45 (119681740): vacuolar protein sorting-associated protein 45 [K12479]
* 119670253: ras-related protein Rab-10-like [K07903]
* 119670270: ras-related protein Rab-10-like [K07903]
* Rab8 (119668617): ras-related protein Rab-8A [K07901]
* Rab35 (119669653): ras-related protein Rab-35 [K07876]
* Rab11 (119677348): ras-related protein Rab-11A [K07904]
* 119669228: rab11 family-interacting protein 1-like isoform X1 [K12484]
* 119669237: rab11 family-interacting protein 1-like [K12484]
* Khc (119683808): kinesin heavy chain [K10396; EC 5.6.1.3]
* nuf (119670408): rab11 family-interacting protein 4B isoform X1 [K12485]
* baz (119670793): partitioning defective 3 homolog isoform X1 [K04237]
* par-6 (119671303): partitioning defective 6 homolog gamma [K06093]
* aPKC (119682419): atypical protein kinase C isoform X1 [K06069; EC 2.7.11.13]
* Cdc42 (119667770): cdc42 homolog [K04393]
* 119677721: stromal membrane-associated protein 1-like [K12486]
* 119681196: stromal membrane-associated protein 2 [K12486]
* 119674239: ARF GTPase-activating protein GIT2-like [K12487]
* 119675095: ARF GTPase-activating protein GIT2-like [K12487]
* 119686307: ARF GTPase-activating protein GIT2-like [K12487]
* Asap (119683613): arfGAP with SH3 domain, ANK repeat and PH domain-containing protein [K12488]
* 119663036: arf-GAP with coiled-coil, ANK repeat and PH domain-containing protein 1-like isoform X1 [K12489]
* 119663037: arf-GAP with coiled-coil, ANK repeat and PH domain-containing protein 1-like isoform X1 [K12489]
* 119663124: arf-GAP with coiled-coil, ANK repeat and PH domain-containing protein 1-like isoform X1 [K12489]
* 119663125: arf-GAP with coiled-coil, ANK repeat and PH domain-containing protein 1-like isoform X1 [K12489]
* 119663804: arf-GAP with coiled-coil, ANK repeat and PH domain-containing protein 1-like isoform X1 [K12489]
* CenB1A (119679324): arf-GAP with coiled-coil, ANK repeat and PH domain-containing protein 2 isoform X1 [K12489]
* CenG1A (119689530): centaurin-gamma-1A isoform X1 [K12491]
* 119665235: ADP-ribosylation factor GTPase-activating protein 1-like [K12492]
* 119672529: ADP-ribosylation factor GTPase-activating protein 1-like [K12492]
* ArfGAP1 (119672539): ADP-ribosylation factor GTPase-activating protein 1 isoform X1 [K12492]
* 119668722: ADP-ribosylation factor GTPase-activating protein 2-like [K12493]
* ArfGAP3 (119668731): ADP-ribosylation factor GTPase-activating protein 2 [K12493]
* Efa6 (119686495): PH and SEC7 domain-containing protein isoform X1 [K12494]
* siz (119670021): IQ motif and SEC7 domain-containing protein 1 isoform X1 [K12495]
* step (119687848): serine-rich adhesin for platelets isoform X1 [K18441]
* Sec71 (119662611): brefeldin A-inhibited guanine nucleotide-exchange protein 1 isoform X1 [K18442]
* garz (119683696): Golgi-specific brefeldin A-resistance guanine nucleotide exchange factor 1 [K18443]
* 119664881: ADP-ribosylation factor 1 [K07937]
* 119668337: ADP-ribosylation factor 1 [K07937]
* 119670474: ADP-ribosylation factor 1 [K07937]
* Arf79F (119672773): ADP-ribosylation factor 1 [K07937]
* Arf102F (119680902): ADP-ribosylation factor 2 [K07939]
